# Chromatin organisation > post-translational histone modification > histone lysine methylation > histone methylation reader activities

Organism: Glycine max
Source: MapMan bin assignment (PLAZA 5.0)

Chromatin organisation > post-translational histone modification > histone lysine methylation > histone methylation reader activities > histone H3K9 methylation reader (AGDP1) (1):
- LOC100805605 (protein AGENET DOMAIN (AGD)-CONTAINING P1)

Chromatin organisation > post-translational histone modification > histone lysine methylation > histone methylation reader activities > histone H3K36 methylation reader (EML) (7):
- LOC100780512 (protein EMSY-LIKE 3)
- LOC100781999 (protein EMSY-LIKE 1)
- LOC100789282 (protein EMSY-LIKE 1)
- LOC100790519 (protein EMSY-LIKE 3)
- LOC100791651 (protein EMSY-LIKE 3)
- LOC100807441 (protein EMSY-LIKE 3)
- LOC100811828 (protein EMSY-LIKE 3)

Identifier: 12.3.3.9
Parent bin: Chromatin organisation > post-translational histone modification > histone lysine methylation
Child terms with annotated genes: Chromatin organisation > post-translational histone modification > histone lysine methylation > histone methylation reader activities > histone H3K9 methylation reader (AGDP1) (1); Chromatin organisation > post-translational histone modification > histone lysine methylation > histone methylation reader activities > histone H3K36 methylation reader (EML) (7)
